Phytoene biosynthesis in Streptomyces violaceoruber

Class: Carotenoid biosynthesis. Proteins placed by automatic annotation (unreviewed entries).

Other members. Genes: B1H20_04210 (A0A1V0U661), B1H20_31585 (A0A1V0UMY8)
